# Methane metabolism - Halomicrobium sp. LC1Hm
KEGG pathway hall00680
Organism: Halomicrobium sp. LC1Hm (Prokaryotes > Archaea > Methanobacteriota > Halomicrobium)
Genes are placed on KEGG's reference pathway by orthology. The organism may not use every step.
Class: Metabolism > Energy metabolism

Methane is metabolized principally by methanotrophs and methanogens in the global carbon cycle. Methanotrophs consume methane as the only source of carbon, while methanogens produce methane as a metabolic byproduct. Methylotrophs, which are microorganisms that can obtain energy for growth by oxidizing one-carbon compounds, such as methanol and methane, are situated between methanotrophs and methanogens. Methanogens can obtain energy for growth by converting a limited number of substrates to methane under anaerobic conditions. Three types of methanogenic pathways are known: CO2 to methane, methanol to methane, and acetate to methane. Methanogens use 2-mercaptoethanesulfonate (CoM; coenzyme M) as the terminal methyl carrier in methanogenesis and have four enzymes for CoM biosynthesis. Coenzyme B-Coenzyme M heterodisulfide reductase (Hdr), requiring for the final reaction steps of methanogenic pathway, is divided into two types: cytoplasmic HdrABC in most methanogens and membrane-bound HdrED in Methanosarcina species. In methanotrophs and methyltrophs methane is oxidized to form formaldehyde, which is at the diverging point for further oxidation to CO2 for energy source and assimilation for biosynthesis. There are three pathways that convert formaldehyde to C2 or C3 compounds: serine pathway, ribulose monophosphate pathway, and xylulose monophosphate pathway. The first two pathways are found in prokaryotes and the third is found in yeast. As a special case of methylotrophs, various amines can be used as carbon sources in trimethylamine metabolism.

F420 biosynthesis, archaea (module M00378, complete in this genome)
1) 5-Amino-6-(1-D-ribitylamino)uracil => 5-Amino-5-(4-hydroxybenzyl)-6-(D-ribitylimino)-5,6-dihydrouracil. 5-Amino-6-(1-D-ribitylamino)uracil + L-Tyrosine + S-Adenosyl-L-methionine <=> 5-Amino-5-(4-hydroxybenzyl)-6-(D-ribitylimino)-5,6-dihydrouracil + Iminoglycine + L-Methionine + 5'-Deoxyadenosine (R12161, EC 2.5.1.147). Catalysed by 5-amino-6-(D-ribitylamino)uracil---L-tyrosine 4-hydroxyphenyl transferase: cofH (LC1Hm_0634).
2) 5-Amino-5-(4-hydroxybenzyl)-6-(D-ribitylimino)-5,6-dihydrouracil => 7,8-Didemethyl-8-hydroxy-5-deazariboflavin. 5-Amino-5-(4-hydroxybenzyl)-6-(D-ribitylimino)-5,6-dihydrouracil + S-Adenosyl-L-methionine <=> 7,8-Didemethyl-8-hydroxy-5-deazariboflavin + Ammonia + L-Methionine + 5'-Deoxyadenosine (R12162, EC 4.3.1.32). Catalysed by 7,8-didemethyl-8-hydroxy-5-deazariboflavin synthase: cofG (LC1Hm_0632).
3) New starting compound: (2S)-2-Phospholactate => (2S)-Lactyl-2-diphospho-5'-guanosine. (2S)-2-Phospholactate + GTP <=> (2S)-Lactyl-2-diphospho-5'-guanosine + Diphosphate (R09397, EC 2.7.7.68). Catalysed by 2-phospho-L-lactate/phosphoenolpyruvate guanylyltransferase: cofC (LC1Hm_0631).
4) (2S)-Lactyl-2-diphospho-5'-guanosine + 7,8-Didemethyl-8-hydroxy-5-deazariboflavin => Coenzyme F420-0. 7,8-Didemethyl-8-hydroxy-5-deazariboflavin + (2S)-Lactyl-2-diphospho-5'-guanosine <=> Coenzyme F420-0 + GMP (R09398, EC 2.7.8.28). Catalysed by LPPG:FO 2-phospho-L-lactate transferase: cofD (LC1Hm_1922).
5) Coenzyme F420-0 => Coenzyme F420-1. Coenzyme F420-0 + GTP + L-Glutamate <=> Coenzyme F420-1 + GDP + Orthophosphate (R09399, EC 6.3.2.31). Catalysed by coenzyme F420-0:L-glutamate ligase / coenzyme F420-1:gamma-L-glutamate ligase: cofE (LC1Hm_2871).
6) Coenzyme F420-1 => Coenzyme F420. Coenzyme F420-1 + GTP + L-Glutamate <=> Coenzyme F420 + GDP + Orthophosphate (R09400, EC 6.3.2.34). Catalysed by coenzyme F420-0:L-glutamate ligase / coenzyme F420-1:gamma-L-glutamate ligase: cofE.

Formaldehyde assimilation, serine pathway (module M00346, partly present)
1) Glycine => L-Serine. 5,10-Methylenetetrahydrofolate + Glycine + H2O <=> Tetrahydrofolate + L-Serine (R00945, EC 2.1.2.1). Catalysed by glycine hydroxymethyltransferase: glyA2 (LC1Hm_2242), glyA (LC1Hm_1609).
2) L-Serine => Hydroxypyruvate. Reaction R00588. No gene is listed for this step.
3) Hydroxypyruvate => D-Glycerate. Reaction R01388. No gene is listed for this step.
4) D-Glycerate => 2-Phospho-D-glycerate. D-Glycerate + ATP <=> 2-Phospho-D-glycerate + ADP (R08572, EC 2.7.1.165). Catalysed by glycerate 2-kinase: gckA (LC1Hm_4126).
5) 2-Phospho-D-glycerate <=> Phosphoenolpyruvate. 2-Phospho-D-glycerate <=> Phosphoenolpyruvate + H2O (R00658, EC 4.2.1.11). Catalysed by enolase 1/2/3: eno (LC1Hm_1943).
6) Phosphoenolpyruvate => Oxaloacetate. Orthophosphate + Oxaloacetate <=> H2O + Phosphoenolpyruvate + CO2 (R00345, EC 4.1.1.31). Catalysed by phosphoenolpyruvate carboxylase: ppc (LC1Hm_1824).
7) Oxaloacetate => (S)-Malate. (S)-Malate + NAD+ <=> Oxaloacetate + NADH + H+ (R00342, EC 1.1.1.37). Catalysed by malate dehydrogenase: mdh (LC1Hm_3311).
8) (S)-Malate => L-Malyl-CoA. Reaction R01256. No gene is listed for this step.
9) L-Malyl-CoA => Glyoxylate. Reaction R00473. No gene is listed for this step.
10) Glyoxylate => Glycine. Reaction R00588. No gene is listed for this step.

Serine biosynthesis, glycerate-3P => serine (module M00020, partly present)
1) 3-Phospho-D-glycerate => 3-Phosphonooxypyruvate. 3-Phospho-D-glycerate + NAD+ <=> 3-Phosphonooxypyruvate + NADH + H+ (R01513, EC 1.1.1.95). Catalysed by D-3-phosphoglycerate dehydrogenase / 2-oxoglutarate reductase: serA2 (LC1Hm_2744), serA3 (LC1Hm_3301).
2) 3-Phosphonooxypyruvate => O-Phospho-L-serine. Reaction R04173. No gene is listed for this step.
3) O-Phospho-L-serine => L-Serine. O-Phospho-L-serine + H2O <=> L-Serine + Orthophosphate (R00582, EC 3.1.3.3). Catalysed by phosphoserine phosphatase: serB (LC1Hm_0008).

Further reactions
* 5-Formyl-5,6,7,8-tetrahydromethanopterin <=> 5,10-Methenyltetrahydromethanopterin. 5,10-Methenyltetrahydromethanopterin + H2O <=> 5-Formyl-5,6,7,8-tetrahydromethanopterin + H+ (R03464, EC 3.5.4.27). Catalysed by methenyltetrahydromethanopterin cyclohydrolase: mch (LC1Hm_1117).
* 5,10-Methylenetetrahydromethanopterin => 5-Methyl-5,6,7,8-tetrahydromethanopterin. 5,10-Methylenetetrahydromethanopterin + Reduced coenzyme F420 <=> 5-Methyl-5,6,7,8-tetrahydromethanopterin + Coenzyme F420 (R04464, EC 1.5.98.2). Catalysed by 5,10-methylenetetrahydromethanopterin reductase: mer (LC1Hm_2870).
* Acetate <=> Acetyl-CoA. ATP + Acetate + CoA <=> AMP + Diphosphate + Acetyl-CoA (R00235, EC 6.2.1.1). Catalysed by acetyl-CoA synthetase: acs (LC1Hm_1385), acs2 (LC1Hm_1661).
* L-Tyrosine => Tyramine. L-Tyrosine <=> Tyramine + CO2 (R00736, EC 4.1.1.25). Catalysed by tyrosine decarboxylase / aspartate 1-decarboxylase: mfnA (LC1Hm_2418).
* (2R)-3-Sulfolactate => 3-Sulfopyruvate. (2R)-3-Sulfolactate + NAD+ <=> 3-Sulfopyruvate + NADH + H+ (R07136, EC 1.1.1.37). Catalysed by malate dehydrogenase: mdh.
* Glycerone phosphate <=> D-Fructose 1,6-bisphosphate. D-Fructose 1,6-bisphosphate <=> Glycerone phosphate + D-Glyceraldehyde 3-phosphate (R01068, EC 4.1.2.13). Catalysed by fructose-bisphosphate aldolase, class I: fbaB (LC1Hm_2011), fbaB2 (LC1Hm_2260); fructose-bisphosphate aldolase / 2-amino-3,7-dideoxy-D-threo-hept-6-ulosonate synthase: LC1Hm_2379.
* D-Fructose 1,6-bisphosphate => D-Fructose 6-phosphate. D-Fructose 1,6-bisphosphate + H2O <=> D-Fructose 6-phosphate + Orthophosphate (R00762, EC 3.1.3.11). Catalysed by fructose-1,6-bisphosphatase I: fbp (LC1Hm_2261).
* L-Serine => 5,10-Methylenetetrahydromethanopterin. L-Serine + 5,6,7,8-Tetrahydromethanopterin <=> 5,10-Methylenetetrahydromethanopterin + Glycine + H2O (R09099, EC 2.1.2.1). Catalysed by glycine hydroxymethyltransferase: glyA2, glyA.
* 2-Phospho-D-glycerate <=> 3-Phospho-D-glycerate (R01518, EC 5.4.2.12). Catalysed by 2,3-bisphosphoglycerate-independent phosphoglycerate mutase: gpmI (LC1Hm_0823).
* Phosphoenolpyruvate => Enolpyruvoyl-2-diphospho-5'-guanosine. Phosphoenolpyruvate + GTP <=> Enolpyruvoyl-2-diphospho-5'-guanosine + Diphosphate (R12646, EC 2.7.7.105). Catalysed by 2-phospho-L-lactate/phosphoenolpyruvate guanylyltransferase: cofC.
* Enolpyruvoyl-2-diphospho-5'-guanosine + 7,8-Didemethyl-8-hydroxy-5-deazariboflavin => Dehydro coenzyme F420-0. Enolpyruvoyl-2-diphospho-5'-guanosine + 7,8-Didemethyl-8-hydroxy-5-deazariboflavin <=> GMP + Dehydro coenzyme F420-0 (R12648, EC 2.7.8.28). Catalysed by LPPG:FO 2-phospho-L-lactate transferase: cofD.
* Acetyl-CoA => Pyruvate. 2 Reduced ferredoxin + Acetyl-CoA + CO2 + 2 H+ <=> 2 Oxidized ferredoxin + Pyruvate + CoA (R01196, EC 1.2.7.1). Catalysed by pyruvate ferredoxin oxidoreductase alpha subunit: porA (LC1Hm_1668); pyruvate ferredoxin oxidoreductase beta subunit: porB (LC1Hm_1667).
* Pyruvate => Phosphoenolpyruvate. ATP + Pyruvate + H2O <=> AMP + Phosphoenolpyruvate + Orthophosphate (R00199, EC 2.7.9.2). Catalysed by pyruvate, water dikinase: ppsA (LC1Hm_2416).

Modules complete in this genome
* F420 biosynthesis, archaea (M00378)
